EMBL GEMs Sphingorhabdus flavimaris SMR4y: Putative Transporters
Organism: Sphingorhabdus flavimaris SMR4y
4 reactions and 1 gene.
The model file names no subsystems; reactions are grouped by the subsystem or pathway that their identifiers have in BiGG, VMH, KEGG or MetaCyc, so a group may be only a fragment of its pathway.

1. D-glucarate transport via proton symport, reversible
   D-Glucarate [extracellular space] + H+ [extracellular space] <-> D-Glucarate [cytosol] + H+ [cytosol]
   Genes: WP_089134880.1

2. 3-hydroxycinnamic acid transport via proton symport, reversible
   3-hydroxycinnamic acid [extracellular space] + H+ [extracellular space] <-> 3-hydroxycinnamic acid [cytosol] + H+ [cytosol]

3. 3-(3-hydroxyphenyl)propionate transport via proton symport, reversible
   3-(3-hydroxy-phenyl)propionate [extracellular space] + H+ [extracellular space] <-> 3-(3-hydroxy-phenyl)propionate [cytosol] + H+ [cytosol]

4. 3-phenylpropionate transport via proton symport, reversible
   H+ [extracellular space] + Phenylpropanoate [extracellular space] <-> H+ [cytosol] + Phenylpropanoate [cytosol]